Organism: Mus musculus (translated from human by orthology)
Evidence: text mining, prediction, high-throughput screens or automatic expansion of pathway diagrams; not curated as such by hand

Text-mined or predicted regulation:
- E2f4 (Transcription factor E2F4) regulates transcription of [this gene product] [ENCODE-proximal, HTRIdb, PAZAR, DoRothEA confidence D; PMID 17531812]
- Fos (Protein c-Fos) regulates transcription of [this gene product] [ENCODE-proximal, PAZAR, DoRothEA confidence D; PMID 20139302]
- Transcription factors without a cited paper, each regulates transcription of [this gene product]: Ctcf, Ets1, Hnf4a [PAZAR, DoRothEA confidence D]; Irf3 [ReMap, DoRothEA confidence D]; Nfya, Nfyb, Sp1 [ENCODE-proximal]

Target: Faap24
Identifier: Q8BHL6
Protein name: Fanconi anemia core complex-associated protein 24